Organism: Medicago truncatula
Source: MapMan bin assignment (PLAZA 5.0)

Genes assigned to this bin (13):
Medtr4g120720, Medtr8g039190, Medtr8g039070, Medtr4g081490, Medtr2g081960, Medtr2g081930, Medtr8g447340, Medtr4g081480, Medtr4g030210, Medtr5g082760, Medtr5g080050, Medtr2g081950, Medtr4g030040

MapMan bin: Solute transport > carrier-mediated transport > MFS superfamily > OCT family > organic cation transporter (OCT)
Identifier: 24.2.2.3.2
Parent bin: Solute transport > carrier-mediated transport > MFS superfamily > OCT family
